External stimuli response > temperature > heat response > cytosolic chaperone (Hsp101)
Utricularia gibba, MapMan bin assignment (PLAZA 5.0)

Identifier: 26.4.2.3
Parent bin: External stimuli response > temperature > heat response

Genes assigned to this bin (1):
- unitig_37.g12723
